Organism: Staphylococcus pragensis. Proteins placed by automatic annotation (unreviewed entries).

Other members. Genes: lspA (E2558_02720, A0A4Z1BHD4)

Pathway: lipoprotein biosynthesis (signal peptide cleavage) (protein modification) in Staphylococcus pragensis.
